CTP biosynthesis via de novo pathway in Cricetibacter osteomyelitidis

Class: Pyrimidine metabolism. Proteins placed by automatic annotation (unreviewed entries).

Sub-pathway: UDP from UMP (UMPK route)
Step 1 of 1: UMP kinase (EC 2.7.4.22). Genes: pyrH (EDC44_11220, A0A4R2T0X9)
  UMP + ATP = UDP + ADP [RHEA:24400]

Sub-pathway: CTP from UDP
Step 2 of 2: CTP synthase (glutamine hydrolyzing) (EC 6.3.4.2). Genes: pyrG (EDC44_1138, A0A4V2T1U1)
  UTP + L-glutamine + ATP + H2O = CTP + L-glutamate + ADP + phosphate + 2 H(+) [RHEA:26426]
  UTP + NH4(+) + ATP = CTP + ADP + phosphate + 2 H(+) [RHEA:16597]
  L-glutamine + H2O = L-glutamate + NH4(+) [RHEA:15889]
